Organism: Paenalkalicoccus suaedae M4U3P1, genome GCF_006965545.2 (Bacilli); 3 of 8 orthologous groups of one pathway present.

- UbiE, Ubiquinone/menaquinone biosynthesis C-methylase UbiE/MenG (COG2226): FLK61_RS03310 (WP_176008113.1, 212 aa), FLK61_RS04520 (WP_217706307.1, 202 aa), FLK61_RS04710 (WP_249777680.1, 260 aa), FLK61_RS08940 (WP_176009125.1, 233 aa), FLK61_RS11125 (WP_176009530.1, 214 aa)
- BioF, 7-keto-8-aminopelargonate synthetase (COG0156; EC 2.3.1.47): FLK61_RS10415 (WP_176009399.1, 392 aa)
  6-carboxyhexanoyl-[ACP] + L-alanine + H(+) = (8S)-8-amino-7-oxononanoate + holo-[ACP] + CO2
- BirA2, Biotin-protein ligase (COG0340; EC 6.3.4.15): FLK61_RS09100 (WP_176009156.1, 314 aa)
  biotin + L-lysyl-[protein] + ATP = N(6)-biotinyl-L-lysyl-[protein] + AMP + diphosphate + H(+)
Not found in this genome: CypX (COG2124), BioW (COG1424), BioA (COG0161), BioD (COG0132), BioB (COG0502)

Pathway or system: Biotin biosynthesis.
